# Mismatch repair - Microcystis viridis
KEGG pathway mvz03430
Organism: Microcystis viridis (Prokaryotes > Bacteria > Cyanobacteriota > Microcystis)
The steps and any description are KEGG's general ones. This genome's genes are matched to them by orthology.
Class: Genetic Information Processing > Replication and repair

[Genes]
  myaer102_54400: DNA mismatch repair protein [K03555]
  mutS (myaer102_00480): DNA mismatch repair protein MutS [K07456]
  mutL (myaer102_16690): DNA mismatch repair protein MutL [K03572]
  myaer102_41290: putative DNA helicase [K03657; EC 5.6.2.4]
  pcrA (myaer102_19740): ATP-dependent helicase PcrA [K03657; EC 5.6.2.4]
  recJ_2 (myaer102_54430): single-strand-DNA-specific exonuclease RecJ [K07462; EC 3.1.-.-]
  recJ_1 (myaer102_42590): single-strand-DNA-specific exonuclease RecJ [K07462; EC 3.1.-.-]
  ssb (myaer102_13790): single-stranded DNA-binding protein [K03111]
  dnaE_1 (myaer102_12420): DNA polymerase III alpha subunit [K02337; EC 2.7.7.7]
  dnaE_2 (myaer102_13890): DNA polymerase III alpha subunit [K02337; EC 2.7.7.7]
  dnaN (myaer102_13440): DNA polymerase III beta subunit [K02338; EC 2.7.7.7]
  dnaX (myaer102_26560): DNA polymerase III gamma/tau subunit [K02343; EC 2.7.7.7]
  myaer102_02060: DNA polymerase III delta subunit [K02340; EC 2.7.7.7]
  holB (myaer102_24360): DNA polymerase III delta prime subunit [K02341; EC 2.7.7.7]
  myaer102_47350: DNA ligase [K01972; EC 6.5.1.2]
  myaer102_48770: probable DNA methyltransferase [K06223; EC 2.1.1.72]
  myaer102_24320: adenine-specific DNA metylase [K06223; EC 2.1.1.72]
  myaer102_52150: adenine-specific DNA metylase [K06223; EC 2.1.1.72]
  myaer102_47550: DNA methyltransferase [K06223; EC 2.1.1.72]
  myaer102_47850: DNA methyltransferase [K06223; EC 2.1.1.72]
  myaer102_47980: probable DNA methyltransferase [K06223; EC 2.1.1.72]
